Gluconeogenesis in Methylophaga lonarensis MPL

Class: Carbohydrate biosynthesis. Proteins placed by automatic annotation (unreviewed entries).

Member: pyruvate, water dikinase (EC 2.7.9.2). Genes: MPL1_08402 (M7NVN6)
  pyruvate + ATP + H2O = phosphoenolpyruvate + AMP + phosphate + 2 H(+) [RHEA:11364]
Member: glucose-6-phosphate isomerase (EC 5.3.1.9). Genes: pgi (MPL1_10702, M7PPL0)
  alpha-D-glucose 6-phosphate = beta-D-fructose 6-phosphate [RHEA:11816]
Member: triose-phosphate isomerase (EC 5.3.1.1). Genes: MPL1_09055 (M7NZK4), MPL1_06220 (M7P126)
  D-glyceraldehyde 3-phosphate = dihydroxyacetone phosphate [RHEA:18585]
